Pathway: Porphyrin metabolism - Cyanobium gracile
KEGG pathway cgc00860
Organism: Cyanobium gracile (Prokaryotes > Bacteria > Cyanobacteriota > Cyanobium)
The steps and any description are KEGG's general ones. This genome's genes are matched to them by orthology.
Class: Metabolism > Metabolism of cofactors and vitamins

Heme biosynthesis, plants and bacteria, glutamate => heme (module M00121, complete in this genome)
Step 1: L-Glutamate => L-Glutamyl-tRNA(Glu). tRNA(Glu) + L-Glutamate + ATP <=> L-Glutamyl-tRNA(Glu) + Diphosphate + AMP (R05578, EC 6.1.1.17). Catalysed by glutamyl-tRNA synthetase: Cyagr_1116, Cyagr_3009.
Step 2: L-Glutamyl-tRNA(Glu) => (S)-4-Amino-5-oxopentanoate. L-Glutamyl-tRNA(Glu) + NADPH + H+ <=> (S)-4-Amino-5-oxopentanoate + tRNA(Glu) + NADP+ (R04109, EC 1.2.1.70). Catalysed by glutamyl-tRNA reductase: Cyagr_0517.
Step 3: (S)-4-Amino-5-oxopentanoate => 5-Aminolevulinate. 5-Aminolevulinate <=> (S)-4-Amino-5-oxopentanoate (R02272, EC 5.4.3.8). Catalysed by glutamate-1-semialdehyde 2,1-aminomutase: Cyagr_1082.
Step 4: 5-Aminolevulinate => Porphobilinogen. 2 5-Aminolevulinate <=> Porphobilinogen + 2 H2O (R00036, EC 4.2.1.24). Catalysed by porphobilinogen synthase: Cyagr_1463.
Step 5: Porphobilinogen => Hydroxymethylbilane. 4 Porphobilinogen + H2O <=> Hydroxymethylbilane + 4 Ammonia (R00084, EC 2.5.1.61). Catalysed by hydroxymethylbilane synthase: Cyagr_0088.
Step 6: Hydroxymethylbilane => Uroporphyrinogen III. Hydroxymethylbilane <=> Uroporphyrinogen III + H2O (R03165, EC 4.2.1.75). Catalysed by uroporphyrinogen-III synthase: Cyagr_2945.
Step 7: Uroporphyrinogen III => Coproporphyrinogen III. Uroporphyrinogen III <=> Coproporphyrinogen III + 4 CO2 (R03197, EC 4.1.1.37). Catalysed by uroporphyrinogen decarboxylase: Cyagr_0113.
Step 8: Coproporphyrinogen III => Protoporphyrinogen IX. Coproporphyrinogen III + Oxygen <=> Protoporphyrinogen IX + 2 CO2 + 2 H2O (R03220, EC 1.3.3.3). Catalysed by coproporphyrinogen III oxidase: Cyagr_1659. Alternatively: Coproporphyrinogen III + 2 S-Adenosyl-L-methionine <=> Protoporphyrinogen IX + 2 CO2 + 2 L-Methionine + 2 5'-Deoxyadenosine (R06895, EC 1.3.98.3). Catalysed by oxygen-independent coproporphyrinogen III oxidase: Cyagr_1025.
Step 9: Protoporphyrinogen IX => Protoporphyrin. Protoporphyrinogen IX + 3 Acceptor <=> Protoporphyrin + 3 Reduced acceptor (R12605, EC 1.3.99.-). Catalysed by protoporphyrinogen IX oxidase: Cyagr_0570.
Step 10: Protoporphyrin => Heme. Protoporphyrin + Fe2+ <=> Heme + 2 H+ (R00310, EC 4.98.1.1). Catalysed by protoporphyrin/coproporphyrin ferrochelatase: Cyagr_0051.

Cobalamin biosynthesis, anaerobic, uroporphyrinogen III => sirohydrochlorin => cobyrinate a,c-diamide (module M00924, partly present)
Step 1: Uroporphyrinogen III => Precorrin 2. 2 S-Adenosyl-L-methionine + Uroporphyrinogen III <=> 2 S-Adenosyl-L-homocysteine + Precorrin 2 (R03194, EC 2.1.1.107). Catalysed by uroporphyrin-III C-methyltransferase: Cyagr_2462.
Step 2: Precorrin 2 => Sirohydrochlorin. Reaction R03947. No gene is listed for this step.
Step 3: Sirohydrochlorin => Cobalt-sirohydrochlorin. Sirohydrochlorin + Cobalt ion <=> Cobalt-sirohydrochlorin + 2 H+ (R05807, EC 4.99.1.3). Catalysed by sirohydrochlorin cobaltochelatase: Cyagr_0826.
Step 4: Cobalt-sirohydrochlorin => Cobalt-factor III. Cobalt-sirohydrochlorin + S-Adenosyl-L-methionine <=> Cobalt-factor III + S-Adenosyl-L-homocysteine (R05808, EC 2.1.1.151). Catalysed by precorrin-2/cobalt-factor-2 C20-methyltransferase: Cyagr_2990.
Step 5: Cobalt-factor III => Cobalt-precorrin 4. S-Adenosyl-L-methionine + Cobalt-factor III + Reduced acceptor <=> S-Adenosyl-L-homocysteine + Cobalt-precorrin 4 + Acceptor (R11580, EC 2.1.1.272). Catalysed by cobalt-precorrin 5A hydrolase / cobalt-factor III methyltransferase / precorrin-3B C17-methyltransferase: Cyagr_1855.
Step 6: Cobalt-precorrin 4 => Cobalt-precorrin 5A. Cobalt-precorrin 4 + S-Adenosyl-L-methionine <=> Cobalt-precorrin 5A + S-Adenosyl-L-homocysteine (R05810, EC 2.1.1.271). Catalysed by precorrin-4/cobalt-precorrin-4 C11-methyltransferase: Cyagr_3243.
Step 7: Cobalt-precorrin 5A => Cobalt-precorrin 5B. Cobalt-precorrin 5A + H2O <=> Cobalt-precorrin 5B + Acetaldehyde (R07772, EC 3.7.1.12). Catalysed by cobalt-precorrin 5A hydrolase / cobalt-factor III methyltransferase / precorrin-3B C17-methyltransferase: Cyagr_1855.
Step 8: Cobalt-precorrin 5B => Cobalt-precorrin 6. Cobalt-precorrin 5B + S-Adenosyl-L-methionine <=> Cobalt-precorrin 6 + S-Adenosyl-L-homocysteine (R07773, EC 2.1.1.195). Catalysed by cobalt-precorrin-5B (C1)-methyltransferase: Cyagr_2313.
Step 9: Cobalt-precorrin 6 => Cobalt-dihydro-precorrin 6. Cobalt-precorrin 6 + NADH + H+ <=> Cobalt-dihydro-precorrin 6 + NAD+ (R05812, EC 1.3.1.106). Catalysed by precorrin-6A/cobalt-precorrin-6A reductase: Cyagr_0076.
Step 10: Cobalt-dihydro-precorrin 6 => Cobalt-precorrin 7. Cobalt-dihydro-precorrin 6 + S-Adenosyl-L-methionine <=> Cobalt-precorrin 7 + S-Adenosyl-L-homocysteine + CO2 (R07774, EC 2.1.1.196). Catalysed by precorrin-6B C5,15-methyltransferase / cobalt-precorrin-6B C5,C15-methyltransferase: Cyagr_1245; cobalt-precorrin-6B (C15)-methyltransferase: Cyagr_0219.
Step 11: Cobalt-precorrin 7 => Cobalt-precorrin 8. Cobalt-precorrin 7 + S-Adenosyl-L-methionine <=> Cobalt-precorrin 8 + S-Adenosyl-L-homocysteine (R07775, EC 2.1.1.289). Catalysed by precorrin-6B C5,15-methyltransferase / cobalt-precorrin-6B C5,C15-methyltransferase: Cyagr_1245.
Step 12: Cobalt-precorrin 8 <=> Cobyrinate (R05814, EC 5.4.99.60). Catalysed by precorrin-8X/cobalt-precorrin-8 methylmutase: Cyagr_2277.
Step 13: Cobyrinate => Cob(II)yrinate a,c diamide. Cobyrinate + 2 L-Glutamine + 2 ATP + 2 H2O <=> Cob(II)yrinate a,c diamide + 2 L-Glutamate + 2 ADP + 2 Orthophosphate (R05815, EC 6.3.5.11). Catalysed by cobyrinic acid a,c-diamide synthase: Cyagr_0310.

Cobalamin biosynthesis, aerobic, uroporphyrinogen III => precorrin 2 => cobyrinate a,c-diamide (module M00925, partly present)
Step 1: Uroporphyrinogen III => Precorrin 2. Reaction R03194 (Cyagr_2462), as in step 1 of module M00924.
Step 2: Precorrin 2 => Precorrin 3A. S-Adenosyl-L-methionine + Precorrin 2 <=> S-Adenosyl-L-homocysteine + Precorrin 3A + H+ (R03948, EC 2.1.1.130). Catalysed by precorrin-2/cobalt-factor-2 C20-methyltransferase: Cyagr_2990.
Step 3: Precorrin 3A => Precorrin 3B. Reaction R05217. No gene is listed for this step.
Step 4: Precorrin 3B => Precorrin 4. S-Adenosyl-L-methionine + Precorrin 3B <=> S-Adenosyl-L-homocysteine + Precorrin 4 (R05180, EC 2.1.1.131). Catalysed by cobalt-precorrin 5A hydrolase / cobalt-factor III methyltransferase / precorrin-3B C17-methyltransferase: Cyagr_1855.
Step 5: Precorrin 4 => Precorrin 5. S-Adenosyl-L-methionine + Precorrin 4 <=> S-Adenosyl-L-homocysteine + Precorrin 5 (R05181, EC 2.1.1.133). Catalysed by precorrin-4/cobalt-precorrin-4 C11-methyltransferase: Cyagr_3243.
Step 6: Precorrin 5 => Precorrin 6X. Reaction R05219. No gene is listed for this step.
Step 7: Precorrin 6X => Precorrin 6Y. Precorrin 6Y + NADP+ <=> Precorrin 6X + NADPH + H+ (R05150, EC 1.3.1.54). Catalysed by precorrin-6A/cobalt-precorrin-6A reductase: Cyagr_0076.
Step 8: Precorrin 6Y => Precorrin 8X. 2 S-Adenosyl-L-methionine + Precorrin 6Y <=> 2 S-Adenosyl-L-homocysteine + Precorrin 8X + CO2 (R05149, EC 2.1.1.132). Catalysed by precorrin-6B C5,15-methyltransferase / cobalt-precorrin-6B C5,C15-methyltransferase: Cyagr_1245.
Step 9: Precorrin 8X <=> Hydrogenobyrinate (R05177, EC 5.4.99.61). Catalysed by precorrin-8X/cobalt-precorrin-8 methylmutase: Cyagr_2277.
Step 10: Hydrogenobyrinate => Hydrogenobyrinate a,c diamide. Hydrogenobyrinate + 2 L-Glutamine + 2 ATP + 2 H2O <=> Hydrogenobyrinate a,c diamide + 2 Orthophosphate + 2 L-Glutamate + 2 ADP (R05224, EC 6.3.5.9). Catalysed by cobyrinic acid a,c-diamide synthase: Cyagr_0310.
Step 11: Hydrogenobyrinate a,c diamide => Cob(II)yrinate a,c diamide. Hydrogenobyrinate a,c diamide + Cobalt ion + ATP + H2O <=> Cob(II)yrinate a,c diamide + Orthophosphate + ADP + H+ (R05227, EC 6.6.1.2). Catalysed by cobaltochelatase CobN: Cyagr_0567.

Cobalamin biosynthesis, cobyrinate a,c-diamide => cobalamin (module M00122, partly present)
Step 1: Cob(II)yrinate a,c diamide => Adenosyl cobyrinate a,c diamide. 2 ATP + 2 Cob(II)yrinate a,c diamide + [Reduced NADPH---hemoprotein reductase] <=> 2 Triphosphate + 2 Adenosyl cobyrinate a,c diamide + [Oxidized NADPH---hemoprotein reductase] (R12184, EC 2.5.1.17). Catalysed by cob(I)alamin adenosyltransferase: Cyagr_2056; cob(I)alamin adenosyltransferase: Cyagr_0053, Cyagr_1672.
Step 2: Adenosyl cobyrinate a,c diamide => Adenosyl cobyrinate hexaamide. Adenosyl cobyrinate a,c diamide + 4 L-Glutamine + 4 ATP + 4 H2O <=> Adenosyl cobyrinate hexaamide + 4 L-Glutamate + 4 Orthophosphate + 4 ADP (R05225, EC 6.3.5.10). Catalysed by adenosylcobyric acid synthase: Cyagr_1175.
Step 3: Adenosyl cobyrinate hexaamide => Adenosyl cobinamide. ATP + Adenosyl cobyrinate hexaamide + (R)-1-Aminopropan-2-ol <=> ADP + Orthophosphate + Adenosyl cobinamide (R07302, EC 6.3.1.10). Catalysed by adenosylcobinamide-phosphate synthase: Cyagr_1361.
Step 4: Adenosyl cobinamide => Adenosyl cobinamide phosphate. Adenosyl cobinamide + ATP <=> Adenosyl cobinamide phosphate + ADP (R05221, EC 2.7.1.156). Catalysed by adenosylcobinamide kinase / adenosylcobinamide-phosphate guanylyltransferase: Cyagr_0539. Alternatively: Adenosyl cobinamide + GTP <=> Adenosyl cobinamide phosphate + GDP (R06558, EC 2.7.1.156). Catalysed by adenosylcobinamide kinase / adenosylcobinamide-phosphate guanylyltransferase: Cyagr_0539.
- Alternative to steps 3-4: Adenosyl cobyrinate hexaamide => Adenosyl cobinamide phosphate. Adenosyl cobyrinate hexaamide + D-1-Aminopropan-2-ol O-phosphate + ATP <=> Adenosyl cobinamide phosphate + ADP + Orthophosphate (R06529, EC 6.3.1.10). Catalysed by adenosylcobinamide-phosphate synthase: Cyagr_1361.
Step 5: Adenosyl cobinamide phosphate => Adenosine-GDP-cobinamide. Adenosyl cobinamide phosphate + GTP <=> Adenosine-GDP-cobinamide + Diphosphate (R05222, EC 2.7.7.62). Catalysed by adenosylcobinamide kinase / adenosylcobinamide-phosphate guanylyltransferase: Cyagr_0539.
Step 6: New starting compound: Dimethylbenzimidazole => N1-(5-Phospho-alpha-D-ribosyl)-5,6-dimethylbenzimidazole. Reaction R04148. No gene is listed for this step.
Step 7: N1-(5-Phospho-alpha-D-ribosyl)-5,6-dimethylbenzimidazole => alpha-Ribazole. Reaction R04594. No gene is listed for this step.
Step 8: Adenosine-GDP-cobinamide + alpha-Ribazole => Cobamide coenzyme. Cobamide coenzyme + GMP <=> Adenosine-GDP-cobinamide + alpha-Ribazole (R05223, EC 2.7.8.26). Catalysed by adenosylcobinamide-GDP ribazoletransferase: Cyagr_2090.

Further reactions
- Coproporphyrin III => Fe-coproporphyrin III. Fe-coproporphyrin III + 2 H+ <=> Coproporphyrin III + Fe2+ (R11329, EC 4.99.1.9). Catalysed by protoporphyrin/coproporphyrin ferrochelatase: Cyagr_0051.
- Cob(I)yrinate a,c diamide => Adenosyl cobyrinate a,c diamide. Cob(I)yrinate a,c diamide + ATP <=> Adenosyl cobyrinate a,c diamide + Triphosphate (R05220, EC 2.5.1.17). Catalysed by cob(I)alamin adenosyltransferase: Cyagr_2056; cob(I)alamin adenosyltransferase: Cyagr_0053, Cyagr_1672.
- Uroporphyrinogen I => Coproporphyrinogen I. Uroporphyrinogen I <=> Coproporphyrinogen I + 4 CO2 (R04972, EC 4.1.1.37). Catalysed by uroporphyrinogen decarboxylase: Cyagr_0113.
- Protoporphyrin => Magnesium protoporphyrin. ATP + Protoporphyrin + Magnesium cation + H2O <=> ADP + Orthophosphate + Magnesium protoporphyrin + 2 H+ (R03877, EC 6.6.1.1). Catalysed by magnesium chelatase subunit H: Cyagr_0790; magnesium chelatase subunit D: Cyagr_2125; magnesium chelatase subunit I: Cyagr_3282.
- Magnesium protoporphyrin => Magnesium protoporphyrin monomethyl ester. S-Adenosyl-L-methionine + Magnesium protoporphyrin <=> S-Adenosyl-L-homocysteine + Magnesium protoporphyrin monomethyl ester (R04237, EC 2.1.1.11). Catalysed by magnesium-protoporphyrin O-methyltransferase: Cyagr_2859.
- Magnesium protoporphyrin monomethyl ester => 13(1)-Hydroxy-magnesium-protoporphyrin IX 13-monomethyl ester. Magnesium protoporphyrin monomethyl ester + NADPH + H+ + Oxygen <=> 13(1)-Hydroxy-magnesium-protoporphyrin IX 13-monomethyl ester + NADP+ + H2O (R06265, EC 1.14.13.81). Catalysed by magnesium-protoporphyrin IX monomethyl ester (oxidative) cyclase: Cyagr_0706, Cyagr_1039.
- 13(1)-Hydroxy-magnesium-protoporphyrin IX 13-monomethyl ester => 13(1)-Oxo-magnesium-protoporphyrin IX 13-monomethyl ester. 13(1)-Hydroxy-magnesium-protoporphyrin IX 13-monomethyl ester + NADPH + H+ + Oxygen <=> 13(1)-Oxo-magnesium-protoporphyrin IX 13-monomethyl ester + NADP+ + 2 H2O (R06266, EC 1.14.13.81). Catalysed by magnesium-protoporphyrin IX monomethyl ester (oxidative) cyclase: Cyagr_0706, Cyagr_1039.
- 13(1)-Oxo-magnesium-protoporphyrin IX 13-monomethyl ester => Divinylprotochlorophyllide. 13(1)-Oxo-magnesium-protoporphyrin IX 13-monomethyl ester + NADPH + H+ + Oxygen <=> Divinylprotochlorophyllide + NADP+ + 2 H2O (R06267, EC 1.14.13.81). Catalysed by magnesium-protoporphyrin IX monomethyl ester (oxidative) cyclase: Cyagr_0706, Cyagr_1039.
- Protochlorophyllide => Chlorophyllide. Chlorophyllide + NADP+ <=> Protochlorophyllide + NADPH + H+ (R03845, EC 1.3.1.33). Catalysed by protochlorophyllide reductase: Cyagr_0027, Cyagr_3189.
- Chlorophyllide => Chlorophyll a. Chlorophyllide + Phytyl diphosphate <=> Chlorophyll a + Diphosphate (R06284, EC 2.5.1.62). Catalysed by chlorophyll/bacteriochlorophyll a synthase: Cyagr_1381.
- Bacteriochlorophyllide b => Geranylgeranyl bacteriochlorophyllide b. Bacteriochlorophyllide b + Geranylgeranyl diphosphate <=> Geranylgeranyl bacteriochlorophyllide b + Diphosphate (R11517, EC 2.5.1.133). Catalysed by chlorophyll/bacteriochlorophyll a synthase: Cyagr_1381.
- Geranylgeranyl bacteriochlorophyllide b => Bacteriochlorophyll b. Geranylgeranyl bacteriochlorophyllide b + 3 NADPH + 3 H+ <=> Bacteriochlorophyll b + 3 NADP+ (R11518, EC 1.3.1.111). Catalysed by geranylgeranyl diphosphate/geranylgeranyl-bacteriochlorophyllide a reductase: Cyagr_0506.
- Bacteriochlorophyllide a => Geranylgeranyl bacteriochlorophyllide a. Geranylgeranyl diphosphate + Bacteriochlorophyllide a <=> Geranylgeranyl bacteriochlorophyllide a + Diphosphate (R11514, EC 2.5.1.133). Catalysed by chlorophyll/bacteriochlorophyll a synthase: Cyagr_1381.
- Geranylgeranyl bacteriochlorophyllide a => Bacteriochlorophyll a. Bacteriochlorophyll a + 3 NADP+ <=> Geranylgeranyl bacteriochlorophyllide a + 3 NADPH + 3 H+ (R11226, EC 1.3.1.111). Catalysed by geranylgeranyl diphosphate/geranylgeranyl-bacteriochlorophyllide a reductase: Cyagr_0506.
- Chlorophyllide b => Chlorophyll b. Chlorophyllide b + Phytyl diphosphate <=> Chlorophyll b + Diphosphate (R09067, EC 2.5.1.62). Catalysed by chlorophyll/bacteriochlorophyll a synthase: Cyagr_1381.
- Protochlorophyllide => Chlorophyllide. Chlorophyllide + Oxidized ferredoxin + 2 ADP + 2 Orthophosphate <=> Protochlorophyllide + Reduced ferredoxin + 2 ATP + 2 H2O (R06282, EC 1.3.7.7). Catalysed by light-independent protochlorophyllide reductase subunit L: Cyagr_0024; light-independent protochlorophyllide reductase subunit N: Cyagr_0022; light-independent protochlorophyllide reductase subunit B: Cyagr_0023.
- Divinylprotochlorophyllide => Divinyl chlorophyllide a. Divinyl chlorophyllide a + NADP+ <=> Divinylprotochlorophyllide + NADPH + H+ (R06286, EC 1.3.1.33). Catalysed by protochlorophyllide reductase: Cyagr_0027, Cyagr_3189.
- Divinylprotochlorophyllide => Protochlorophyllide. Protochlorophyllide + 2 Oxidized ferredoxin <=> Divinylprotochlorophyllide + 2 Reduced ferredoxin + 2 H+ (R11519, EC 1.3.7.13). Catalysed by 3,8-divinyl protochlorophyllide a 8-vinyl-reductase (ferredoxin): Cyagr_0231.
- Fe2+ => Fe3+. Oxygen + 4 Fe2+ + 4 H+ <=> 4 Fe3+ + 2 H2O (R00078, EC 1.16.3.1). Catalysed by bacterioferritin: Cyagr_0007.
- Biliverdin => (3Z)-Phycocyanobilin. Biliverdin + 4 Reduced ferredoxin <=> (3Z)-Phycocyanobilin + 4 Oxidized ferredoxin (R05817, EC 1.3.7.5). Catalysed by phycocyanobilin:ferredoxin oxidoreductase: Cyagr_0488.
- Heme => Heme O. Heme + H2O + trans,trans-Farnesyl diphosphate <=> Heme O + Diphosphate (R07411, EC 2.5.1.141). Catalysed by heme o synthase: Cyagr_3216.
- Heme O => Heme A. Heme O + H2O + 2 Acceptor <=> Heme A + 2 Reduced acceptor (R07412, EC 1.17.99.9). Catalysed by heme a synthase: Cyagr_3215.
- Heme => Biliverdin + Fe2+. Heme + 6 Reduced ferredoxin + 3 Oxygen + 6 H+ <=> Biliverdin + Fe2+ + CO + 6 Oxidized ferredoxin + 3 H2O (R11579, EC 1.14.15.20). Catalysed by heme oxygenase (biliverdin-producing, ferredoxin): Cyagr_2158.
- Cob(I)alamin => Cobamide coenzyme. ATP + Cob(I)alamin <=> Triphosphate + Cobamide coenzyme (R01492, EC 2.5.1.17). Catalysed by cob(I)alamin adenosyltransferase: Cyagr_2056; cob(I)alamin adenosyltransferase: Cyagr_0053, Cyagr_1672.
- Cobinamide => Adenosyl cobinamide. ATP + Cobinamide <=> Triphosphate + Adenosyl cobinamide (R07268, EC 2.5.1.17). Catalysed by cob(I)alamin adenosyltransferase: Cyagr_2056; cob(I)alamin adenosyltransferase: Cyagr_0053, Cyagr_1672.

Modules complete in this genome
- Heme biosynthesis, plants and bacteria, glutamate => heme (M00121)
